Organism: Yersinia pestis CO92
Source: YPES214092Cyc 21.5 (computationally predicted pathway/genome database)

Reactions in order:
1. an [L-cysteine desulfurase] + L-cysteine => an S-sulfanyl-[L-cysteine desulfurase] + L-alanine (EC 2.8.1.7)
   enzyme: cysteine desulfurase, encoded by iscS (YPO2896), YPO2401, YPO2403, sufC (YPO2402)
2. a small subunit of molybdopterin synthase + ATP => a carboxy-adenylated [small subunit of molybdopterin synthase] + diphosphate (EC 2.7.7.80)
   no enzyme is linked to this step in the database
3. a carboxy-adenylated [small subunit of molybdopterin synthase] + an S-sulfanyl-[L-cysteine desulfurase] => a thiocarboxylated [small subunit of molybdopterin synthase] + an [L-cysteine desulfurase] + AMP (EC 2.8.1.11)
   no enzyme is linked to this step in the database
   follows step 1
4. GTP => cyclic pyranopterin phosphate + diphosphate (EC 4.1.99.18)
   no enzyme is linked to this step in the database
5. cyclic pyranopterin phosphate + 2 thiocarboxylated [small subunit of molybdopterin synthase] + H2O => molybdopterin + 2 small subunit of molybdopterin synthase (EC 2.8.1.12)
   enzyme: molybdopterin synthase small subunit, encoded by moaD (YPO1161)
   follows step 3
6. H+ + molybdopterin + ATP => molybdopterin adenine dinucleotide + diphosphate (EC 2.7.7.75)
   no enzyme is linked to this step in the database
7. molybdopterin adenine dinucleotide + molybdate + H+ => MoO2-molybdopterin cofactor + AMP + H2O (EC 2.10.1.1)
   no enzyme is linked to this step in the database

Genes (5): YPO_RS15450, sufD, sufB, sufC, moaD

This is the pathway molybdenum cofactor biosynthesis

Identifier: PWY-6823
Synonyms: moco biosynthesis; molybdopterin biosynthesis
Pathway class: Molybdenum Cofactor Biosynthesis
Linked pathways: GTP -> superpathway of purine nucleotides de novo biosynthesis II
Evidence: computational
